A KEGG organism pathway
Organism: Zalophus californianus (California sea lion) (Eukaryotes > Animals > Mammals > Carnivora)
Derived from the reference map by orthology, which does not show that the pathway is active here.

[Interactions and regulation (reference wiring, genes placed by orthology)]
L-Noradrenaline activates ADRB1/ADRB2/ADRB3 and ADRA1A/ADRA1B/ADRA1D.
ADRB1/ADRB2/ADRB3 activates GNAS/113936968 [GNAS].
GNAS/113936968 [GNAS] activates ADCY1 group (ADCY1, ADCY2, ADCY3, ADCY4, ADCY5, ADCY6, ADCY7, ADCY8, ADCY9).
ADCY1 group activates 3',5'-Cyclic AMP.
3',5'-Cyclic AMP activates PRKACA/PRKACB.
PRKACA/PRKACB acts indirectly on VAMP2.
ADRA1A/ADRA1B/ADRA1D activates GNAQ.
GNAQ activates PLCB2 group (PLCB2, PLCB3, PLCB1, PLCB4).
PLCB2 group activates Diacylglycerol and D-myo-Inositol 1,4,5-trisphosphate.
Diacylglycerol activates PRKCA/PRKCB/PRKCG.
D-myo-Inositol 1,4,5-trisphosphate activates ITPR1/ITPR2/ITPR3.
Acetylcholine activates CHRM3.
CHRM3 activates GNAQ.
Calcium cation activates CALM1 group (CALM1, CALML4, CALML6, CALML3, CALM3, CALM2, 113914077 [CALM], 113920384 [CALM], 113922505 [CALM], 113922995 [CALM], 113925822 [CALM], 113929195 [CALM], 113929739 [CALM], 118356210 [CALM]).
Calcium cation acts indirectly on KCNN4, KCNMA1, BEST2 and 113922947 [AQP5].
CALM1 group activates NOS1.
NOS1 activates Nitric oxide.
Nitric oxide activates GUCY1A2 group (GUCY1A2, GUCY1A1, GUCY1B1, 113919726 [GUCY1B]).
GUCY1A2 group activates 3',5'-Cyclic GMP.
3',5'-Cyclic GMP activates PRKG1/PRKG2.
PRKG1/PRKG2 activates CD38/BST1.
CD38/BST1 activates Cyclic ADP-ribose.
Cyclic ADP-ribose activates RYR3.
113922947 [AQP5] changes state to 113922947 [AQP5].

[Genes]
AMY2B (113929711): alpha-amylase 2B [K01176; EC 3.2.1.1]
CD38 (113924284): ADP-ribosyl cyclase/cyclic ADP-ribose hydrolase 1 [K01242; EC 3.2.2.6, 2.4.99.20]
113914347: sodium/potassium-transporting ATPase subunit gamma (FXYD domain-containing ion transport regulator 2) [K01538]
ATP1A1 (113926396): sodium/potassium-transporting ATPase subunit alpha-1 isoform X1 [K01539; EC 7.2.2.13]
ATP1A2 (113933054): sodium/potassium-transporting ATPase subunit alpha-2 [K01539; EC 7.2.2.13]
113933076: sodium/potassium-transporting ATPase subunit alpha-4 isoform X1 [K01539; EC 7.2.2.13]
ATP1A3 (113936608): sodium/potassium-transporting ATPase subunit alpha-3 isoform X1 [K01539; EC 7.2.2.13]
ATP1B2 (113908284): sodium/potassium-transporting ATPase subunit beta [K01540]
ATP1B3 (113918036): sodium/potassium-transporting ATPase subunit beta [K01540]
ATP1B4 (113931250): sodium/potassium-transporting ATPase subunit beta [K01540]
ATP1B1 (113931936): sodium/potassium-transporting ATPase subunit beta [K01540]
CALM1 (113908798): calmodulin-1 [K02183]
CALML4 (113910547): LOW QUALITY PROTEIN: calmodulin-like protein 4 [K02183]
113914077: calmodulin [K02183]
CALML6 (113914445): calmodulin-like protein 6 [K02183]
113920384: calmodulin [K02183]
113922505: calmodulin [K02183]
113922995: calmodulin [K02183]
CALML3 (113923011): LOW QUALITY PROTEIN: calmodulin-like protein 3 [K02183]
113925822: calmodulin [K02183]
113929195: calmodulin [K02183]
113929739: calmodulin [K02183]
CALM3 (113936086): calmodulin-3 [K02183]
CALM2 (113937538): calmodulin-2 [K02183]
118356210: calmodulin [K02183]
PRKCA (113939477): protein kinase C alpha type isoform X1 [K02677; EC 2.7.11.13]
CHRM3 (113922192): muscarinic acetylcholine receptor M3 [K04131]
ADRA1A (113924837): alpha-1A adrenergic receptor isoform X1 [K04135]
ADRA1B (113928399): adrenergic receptor alpha-1B [K04136]
ADRA1D (113937907): adrenergic receptor alpha-1D [K04137]
ADRB1 (113923428): adrenergic receptor beta-1 [K04141]
ADRB2 (113928893): adrenergic receptor beta-2 [K04142]
ADRB3 (113925206): adrenergic receptor beta-3 [K04143]
PRKACA (113916866): cAMP-dependent protein kinase catalytic subunit alpha isoform X1 [K04345; EC 2.7.11.11]
PRKACB (113931821): LOW QUALITY PROTEIN: cAMP-dependent protein kinase catalytic subunit beta [K04345; EC 2.7.11.11]
GNAS (113936966): guanine nucleotide-binding protein G(s) subunit alpha isoforms XLas isoform X1 [K04632]
113936968: guanine nucleotide-binding protein G(s) subunit alpha [K04632]
GNAQ (113934691): guanine nucleotide-binding protein G(q) subunit alpha [K04634]
KCNMA1 (113923402): potassium large conductance calcium-activated channel subfamily M alpha member 1 [K04936]
KCNN4 (113936609): potassium intermediate/small conductance calcium-activated channel subfamily N member 4 [K04945]
ITPR1 (113918169): inositol 1,4,5-trisphosphate receptor type 1 isoform X1 [K04958]
ITPR2 (113921922): inositol 1,4,5-trisphosphate receptor type 2 isoform X1 [K04959]
ITPR3 (113927035): inositol 1,4,5-trisphosphate receptor type 3 isoform X1 [K04960]
RYR3 (113908736): ryanodine receptor 3 [K04963]
TRPV6 (113911242): transient receptor potential cation channel subfamily V member 6 [K04975]
SLC9A1 (113936540): solute carrier family 9 (sodium/hydrogen exchanger), member 1 [K05742]
ATP2B2 (113916249): plasma membrane calcium-transporting ATPase 2 isoform X1 [K05850; EC 7.2.2.10]
ATP2B1 (113921338): plasma membrane calcium-transporting ATPase 1 isoform X1 [K05850; EC 7.2.2.10]
ATP2B3 (113931311): plasma membrane calcium-transporting ATPase 3 isoform X1 [K05850; EC 7.2.2.10]
ATP2B4 (113932246): plasma membrane calcium-transporting ATPase 4 isoform X1 [K05850; EC 7.2.2.10]
PLCB2 (113909205): 1-phosphatidylinositol 4,5-bisphosphate phosphodiesterase beta-2 isoform X1 [K05858; EC 3.1.4.11]
PLCB3 (113915286): 1-phosphatidylinositol 4,5-bisphosphate phosphodiesterase beta-3 [K05858; EC 3.1.4.11]
PLCB1 (113937245): 1-phosphatidylinositol 4,5-bisphosphate phosphodiesterase beta-1 isoform X1 [K05858; EC 3.1.4.11]
PLCB4 (113937989): 1-phosphatidylinositol 4,5-bisphosphate phosphodiesterase beta-4 isoform X1 [K05858; EC 3.1.4.11]
PRKG1 (113922106): cGMP-dependent protein kinase 1 isoform X1 [K07376; EC 2.7.11.12]
ADCY1 (113911474): adenylate cyclase type 1 [K08041; EC 4.6.1.1]
ADCY2 (113929853): adenylate cyclase type 2 [K08042; EC 4.6.1.1]
ADCY3 (113937275): adenylate cyclase type 3 isoform X1 [K08043; EC 4.6.1.1]
ADCY4 (113908984): adenylate cyclase type 4 isoform X1 [K08044; EC 4.6.1.1]
ADCY5 (113917313): adenylate cyclase type 5 [K08045; EC 4.6.1.1]
ADCY6 (113922228): adenylate cyclase type 6 isoform X1 [K08046; EC 4.6.1.1]
ADCY7 (113935770): adenylate cyclase type 7 isoform X1 [K08047; EC 4.6.1.1]
ADCY8 (113934371): adenylate cyclase type 8 isoform X1 [K08048; EC 4.6.1.1]
ADCY9 (113932237): adenylate cyclase type 9 [K08049; EC 4.6.1.1]
113922947: aquaporin-5 [K09867]
SLC12A2 (113928728): solute carrier family 12 (sodium/potassium/chloride transporter), member 2 [K10951]
GUCY1A2 (113914082): guanylate cyclase soluble subunit alpha-2 [K12318; EC 4.6.1.2]
GUCY1A1 (113925717): guanylate cyclase soluble subunit alpha-1 isoform X1 [K12318; EC 4.6.1.2]
113919726: guanylate cyclase soluble subunit beta-2-like [K12319; EC 4.6.1.2]
GUCY1B1 (113924693): guanylate cyclase soluble subunit beta-1 isoform X1 [K12319; EC 4.6.1.2]
LPO (113939085): lactoperoxidase [K12550; EC 1.11.1.7]
NOS1 (113913115): nitric oxide synthase, brain [K13240; EC 1.14.13.39]
VAMP2 (113939157): vesicle-associated membrane protein 2 [K13504]
SLC4A2 (113911330): solute carrier family 4 (anion exchanger), member 2 [K13855]
BEST2 (113917441): bestrophin-2 [K13879]
113937592: cystatin-C [K13899]
MUC5B (113914385): mucin-5 [K13908]
MUC5AC (113914900): mucin-5 [K13908]
MUC7 (113925561): mucin-7 [K13909]
113923761: deleted in malignant brain tumors 1 protein [K13912]
DMBT1 (113923763): deleted in malignant brain tumors 1 protein [K13912]
113921934: lysozyme C, milk isozyme-like [K13915; EC 3.2.1.17]
LYZ (113922459): lysozyme C [K13915; EC 3.2.1.17]
CAMP (113917623): cathelicidin antimicrobial peptide [K13916]
BST1 (113924929): LOW QUALITY PROTEIN: ADP-ribosyl cyclase/cyclic ADP-ribose hydrolase 2 [K18152; EC 3.2.2.6, 2.4.99.20]
PRKG2 (113924739): cGMP-dependent protein kinase 2 isoform X1 [K19477; EC 2.7.11.12]
PRKCB (113932280): protein kinase C beta type isoform X1 [K19662; EC 2.7.11.13]
PRKCG (113935801): protein kinase C gamma type isoform X1 [K19663; EC 2.7.11.13]

The pathway described above: Salivary secretion - Zalophus californianus (California sea lion)
KEGG pathway zca04970
Class: Organismal Systems > Digestive system
